# Valine, leucine and isoleucine degradation - Blautia producta DSM 935
KEGG pathway bcoc00280
Organism: Blautia producta DSM 935 (Prokaryotes > Bacteria > Clostridia > Blautia)
Derived from the reference map by orthology, which does not show that the pathway is active here.
Class: Metabolism > Amino acid metabolism

## Reactions
  L-Leucine <=> 4-Methyl-2-oxopentanoate. L-Leucine + 2-Oxoglutarate <=> 4-Methyl-2-oxopentanoate + L-Glutamate (R01090, EC 2.6.1.42). Catalysed by branched-chain amino acid aminotransferase: ilvE (BLCOC_12240).
  (S)-2-Methylbutanoyl-CoA => 2-Methylbut-2-enoyl-CoA. (S)-2-Methylbutanoyl-CoA + Acceptor <=> 2-Methylbut-2-enoyl-CoA + Reduced acceptor (R03172, EC 1.3.8.1). Catalysed by butyryl-CoA dehydrogenase: bcd (BLCOC_54050).
  Acetyl-CoA <=> Acetoacetyl-CoA. 2 Acetyl-CoA <=> CoA + Acetoacetyl-CoA (R00238, EC 2.3.1.9). Catalysed by acetyl-CoA C-acetyltransferase: BLCOC_53760, thlA (BLCOC_54080).
  2-Methylpropanoyl-CoA => 2-Methylprop-2-enoyl-CoA. 2-Methylpropanoyl-CoA + Acceptor <=> 2-Methylprop-2-enoyl-CoA + Reduced acceptor (R02661, EC 1.3.8.1). Catalysed by butyryl-CoA dehydrogenase: bcd.
  (S)-3-Hydroxyisobutyrate <=> (S)-Methylmalonate semialdehyde. (S)-3-Hydroxyisobutyrate + NAD+ <=> (S)-Methylmalonate semialdehyde + NADH + H+ (R05066, EC 1.1.1.31). Catalysed by 3-hydroxyisobutyrate dehydrogenase: garR_2 (BLCOC_32250).
  (S)-Methylmalonate semialdehyde => Methylmalonate. (S)-Methylmalonate semialdehyde + NAD+ + H2O <=> Methylmalonate + NADH + H+ (R03869, EC 1.2.1.3). Catalysed by aldehyde dehydrogenase (NAD+): aldH1 (BLCOC_23940).
  L-Valine <=> 3-Methyl-2-oxobutanoic acid. L-Valine + 2-Oxoglutarate <=> 3-Methyl-2-oxobutanoic acid + L-Glutamate (R01214, EC 2.6.1.42). Catalysed by branched-chain amino acid aminotransferase: ilvE.
  2-Methyl-3-oxopropanoate => Propanoyl-CoA. 2-Methyl-3-oxopropanoate + CoA + NAD+ <=> Propanoyl-CoA + CO2 + NADH + H+ (R00922, EC 1.2.1.27). Catalysed by malonate-semialdehyde dehydrogenase (acetylating) / methylmalonate-semialdehyde dehydrogenase: iolA (BLCOC_18960).
  L-Isoleucine <=> (S)-3-Methyl-2-oxopentanoic acid. L-Isoleucine + 2-Oxoglutarate <=> (S)-3-Methyl-2-oxopentanoic acid + L-Glutamate (R02199, EC 2.6.1.42). Catalysed by branched-chain amino acid aminotransferase: ilvE.
  L-3-Aminoisobutanoate <=> (S)-Methylmalonate semialdehyde. L-3-Aminoisobutanoate + 2-Oxoglutarate <=> (S)-Methylmalonate semialdehyde + L-Glutamate (R04188, EC 2.6.1.22). Catalysed by 4-aminobutyrate aminotransferase / (S)-3-amino-2-methylpropionate transaminase / 5-aminovalerate transaminase: davT (BLCOC_29890).

## Compounds on the reference map, across all species
Acetyl-CoA; Thiamin diphosphate; Succinyl-CoA; Propanoyl-CoA; L-Leucine; 3-Methyl-2-oxobutanoic acid; Acetoacetate; L-Valine; 4-Methyl-2-oxopentanoate; Acetoacetyl-CoA; 2-Methyl-3-oxopropanoate; (S)-3-Hydroxy-3-methylglutaryl-CoA; L-Isoleucine; 2-Methylpropanoyl-CoA; (S)-3-Methyl-2-oxopentanoic acid; (S)-Methylmalonyl-CoA; (R)-3-Amino-2-methylpropanoate; (R)-Methylmalonyl-CoA; Methylmalonate; 3-Methylbutanoyl-CoA; 3-Methylcrotonyl-CoA; 3-Methylglutaconyl-CoA; L-3-Aminoisobutanoate; 2-Methylacetoacetyl-CoA; 2-Methylbut-2-enoyl-CoA; 2-Methylprop-2-enoyl-CoA; (2S,3S)-3-Hydroxy-2-methylbutanoyl-CoA; Branched chain fatty acid; 3-Hydroxyisovaleryl-CoA; (S)-3-Hydroxyisobutyryl-CoA; (S)-3-Hydroxyisobutyrate; (S)-Methylmalonate semialdehyde; Enzyme N6-(lipoyl)lysine; Enzyme N6-(dihydrolipoyl)lysine; 3-Methyl-1-hydroxybutyl-ThPP; [Dihydrolipoyllysine-residue (2-methylpropanoyl)transferase] S-(3-methylbutanoyl)dihydrolipoyllysine; 2-Methyl-1-hydroxypropyl-ThPP; [Dihydrolipoyllysine-residue (2-methylpropanoyl)transferase] S-(2-methylpropanoyl)dihydrolipoyllysine; 2-Methyl-1-hydroxybutyl-ThPP; [Dihydrolipoyllysine-residue (2-methylpropanoyl)transferase] S-(2-methylbutanoyl)dihydrolipoyllysine; (S)-2-Methylbutanoyl-CoA; 3-Hydroxyisovalerate

## Related pathways
  Citrate cycle (TCA cycle); Pyrimidine metabolism; Valine, leucine and isoleucine biosynthesis; Propanoate metabolism; Terpenoid backbone biosynthesis
